salvage pathways of pyrimidine ribonucleotides

Organism: Drosophila melanogaster
Source: FlyCyc (gene list; steps from MetaCyc) (computationally predicted pathway/genome database)

Steps:
1. cytidine + GTP => H+ + CMP + GDP (EC 2.7.1.48; CYTIDINEKIN-RXN)
2. ATP + CMP <=> ADP + CDP (EC 2.7.4.14, 2.7.4.25; RXN-11832)
3. ATP + CDP => ADP + CTP (EC 2.7.4.6; CDPKIN-RXN)
4. H+ + H2O + cytidine => uridine + ammonium (EC 3.5.4.5; CYTIDEAM2-RXN)
5. phosphate + uridine => α-D-ribose-1-phosphate + uracil (EC 2.4.2.2, 2.4.2.3; URPHOS-RXN)
6. cytosine + H2O + H+ => uracil + ammonium (EC 3.5.4.1; CYTDEAM-RXN)
7. 5-phospho-α-D-ribose 1-diphosphate + uracil => diphosphate + UMP (EC 2.4.2.9; URACIL-PRIBOSYLTRANS-RXN)
   follows step 5
8. uridine + GTP => H+ + UMP + GDP (EC 2.7.1.48; URKI-RXN)
   follows step 4

Genes (12): l(2)k01209, Uck, Ak1, CG3788, CG8360, CG8353, CG8349, awd, nmdyn-D6, nmdyn-D7, CG15547, CG14221

Identifier: PWY0-163
Synonyms: pyrimidine ribonucleotide/ribonucleoside metabolism
Pathway class: Pyrimidine Nucleotide Salvage
Linked pathways: uracil -> uracil:H+ symporter UraA; cytosine -> CodB cytosine NCS1 transporter; uridine -> nucleoside:H+ symporter NupG -> nucleoside:H+ symporter NupC; cytidine -> nucleoside:H+ symporter NupC -> nucleoside:H+ symporter NupG
Evidence in the reference record: experimental

Summary (from the reference record of this pathway):
The essential ribonucleoside triphosphates (UTP and CTP) can be synthesized de novo (see superpathway of pyrimidine ribonucleotides de novo biosynthesis) or by utilizing pyrimidines (uracil and cytosine) or their nucleosides (uridine and cytidine) that might be present in the environment. Any of these four compounds can serve as a total source of pyrimidine for both ribonucleoside triphosphates and subsequently for both deoxyribonucleoside triphosphates as well (see superpathway of pyrimidine deoxyribonucleotides de novo biosynthesis (E. coli)). Exogenously supplied cytosine is rapidly converted to uracil and subsequently converted to UMP which flows through a portion of the de novo pyrimidine biosynthesis pathway to UTP and CTP. 

Although enzymes are present in E. coli that are capable of converting cytidine directly to CTP, in fact exogenously supplied cytidine does not flow through this pathway. Instead, a very active cytidine deaminase converts it rapidly to uridine, which then flows to UTP and then to CTP. The existence of the direct pathway from cytidine to CTP is an accident of the lack of specificity of uridine kinase. Exogenously supplied cytidine will flow directly to CTP if cytidine deaminase is blocked by mutation. A CMP-specific kinase is present in E. coli. Its purpose is not to utilize externally supplied cytosine. Instead, it is to recover CMP generated intracellularly by the hydrolytic turnover of RNA.
